Pathway: One carbon pool by folate - Halorubrum lacusprofundi
KEGG pathway hla00670
Organism: Halorubrum lacusprofundi (Prokaryotes > Archaea > Methanobacteriota > Halorubrum)
The steps and any description are KEGG's general ones. This genome's genes are matched to them by orthology.
Class: Metabolism > Metabolism of cofactors and vitamins

C1-unit interconversion, prokaryotes (module M00140, complete in this genome):
Step 1: Tetrahydrofolate <=> 5,10-Methylenetetrahydrofolate. 5,10-Methylenetetrahydrofolate + Glycine + H2O <=> Tetrahydrofolate + L-Serine (R00945, EC 2.1.2.1). Catalysed by glycine hydroxymethyltransferase: Hlac_2034.
Step 2: 5,10-Methylenetetrahydrofolate <=> 5,10-Methenyltetrahydrofolate. 5,10-Methylenetetrahydrofolate + NADP+ <=> 5,10-Methenyltetrahydrofolate + NADPH (R01220, EC 1.5.1.5). Catalysed by methylenetetrahydrofolate dehydrogenase (NADP+) / methenyltetrahydrofolate cyclohydrolase: Hlac_1624.
Step 3: 5,10-Methenyltetrahydrofolate <=> 10-Formyltetrahydrofolate. 5,10-Methenyltetrahydrofolate + H2O <=> 10-Formyltetrahydrofolate + H+ (R01655, EC 3.5.4.9). Catalysed by methylenetetrahydrofolate dehydrogenase (NADP+) / methenyltetrahydrofolate cyclohydrolase: Hlac_1624.
Step 4: 10-Formyltetrahydrofolate <=> Tetrahydrofolate. Tetrahydrofolate + Formate + ATP <=> ADP + Orthophosphate + 10-Formyltetrahydrofolate (R00943, EC 6.3.4.3). Catalysed by formate--tetrahydrofolate ligase: Hlac_1237.

Further reactions:
* Tetrahydrofolate <=> 5,10-Methylenetetrahydrofolate. [Protein]-S8-aminomethyldihydrolipoyllysine + Tetrahydrofolate <=> Dihydrolipoylprotein + 5,10-Methylenetetrahydrofolate + Ammonia (R04125, EC 2.1.2.10). Catalysed by glycine cleavage system T protein (aminomethyltransferase): Hlac_1240, Hlac_0332.
* 5,10-Methylenetetrahydrofolate <=> Dihydrofolate. dUMP + 5,10-Methylenetetrahydrofolate <=> Dihydrofolate + dTMP (R02101, EC 2.1.1.45). Catalysed by thymidylate synthase: Hlac_2166.
* Dihydrofolate <=> Tetrahydrofolate. Tetrahydrofolate + NAD+ <=> Dihydrofolate + NADH + H+ (R00936, EC 1.5.1.3). Catalysed by dihydrofolate reductase: Hlac_2167, Hlac_0438.
* Dihydrofolate <=> Tetrahydrofolate. Tetrahydrofolate + NADP+ <=> Dihydrofolate + NADPH + H+ (R00939, EC 1.5.1.3). Catalysed by dihydrofolate reductase: Hlac_2167, Hlac_0438.
* 5,10-Methenyltetrahydrofolate => Folinic acid. Folinic acid <=> 5,10-Methenyltetrahydrofolate + H2O (R02300, EC 2.1.2.10). Catalysed by glycine cleavage system T protein (aminomethyltransferase): Hlac_1240, Hlac_0332.
* Folinic acid => 5,10-Methenyltetrahydrofolate. ATP + Folinic acid + H+ <=> ADP + Orthophosphate + 5,10-Methenyltetrahydrofolate (R02301, EC 6.3.3.2). Catalysed by 5-formyltetrahydrofolate cyclo-ligase: Hlac_1375.
* 5,10-Methenyltetrahydrofolate => Tetrahydrofolate. 5'-Phosphoribosylglycinamide + 5,10-Methenyltetrahydrofolate + H2O <=> 5'-Phosphoribosyl-N-formylglycinamide + Tetrahydrofolate (R04326, EC 2.1.2.2). Catalysed by phosphoribosylglycinamide/phosphoribosylaminoimidazolecarboxamide formyltransferase: Hlac_0925.
* 10-Formyltetrahydrofolate => Tetrahydrofolate. 10-Formyltetrahydrofolate + H2O <=> Formate + Tetrahydrofolate (R00944, EC 3.5.1.10). Catalysed by formyltetrahydrofolate deformylase: Hlac_1251.
* 10-Formyltetrahydrofolate => Tetrahydrofolate. L-Methionyl-tRNA + 10-Formyltetrahydrofolate <=> Tetrahydrofolate + N-Formylmethionyl-tRNA (R03940, EC 2.1.2.9). Catalysed by methionyl-tRNA formyltransferase: Hlac_1070.
* 10-Formyltetrahydrofolate <=> Tetrahydrofolate. 10-Formyltetrahydrofolate + 5'-Phosphoribosylglycinamide <=> Tetrahydrofolate + 5'-Phosphoribosyl-N-formylglycinamide (R04325, EC 2.1.2.2). Catalysed by phosphoribosylglycinamide/phosphoribosylaminoimidazolecarboxamide formyltransferase: Hlac_0925.
* 10-Formyltetrahydrofolate <=> Tetrahydrofolate. 10-Formyltetrahydrofolate + 1-(5'-Phosphoribosyl)-5-amino-4-imidazolecarboxamide <=> Tetrahydrofolate + 1-(5'-Phosphoribosyl)-5-formamido-4-imidazolecarboxamide (R04560, EC 2.1.2.3). Catalysed by phosphoribosylglycinamide/phosphoribosylaminoimidazolecarboxamide formyltransferase: Hlac_0925.
* Folate => Tetrahydrofolate. Tetrahydrofolate + 2 NAD+ <=> Folate + 2 NADH + 2 H+ (R00937, EC 1.5.1.3). Catalysed by dihydrofolate reductase: Hlac_2167, Hlac_0438.
* Folate => Tetrahydrofolate. Tetrahydrofolate + 2 NADP+ <=> Folate + 2 NADPH + 2 H+ (R00940, EC 1.5.1.3). Catalysed by dihydrofolate reductase: Hlac_2167, Hlac_0438.
* Folate <=> Dihydrofolate. Dihydrofolate + NAD+ <=> Folate + NADH + H+ (R02235, EC 1.5.1.3). Catalysed by dihydrofolate reductase: Hlac_2167, Hlac_0438.
* Folate <=> Dihydrofolate. Dihydrofolate + NADP+ <=> Folate + NADPH + H+ (R02236, EC 1.5.1.3). Catalysed by dihydrofolate reductase: Hlac_2167, Hlac_0438.

Modules complete in this genome:
* C1-unit interconversion, prokaryotes (M00140)
* Glycine cleavage system (M00621)
